Fatty acid degradation - Pantoea eucalypti
KEGG pathway pey00071
Organism: Pantoea eucalypti (Prokaryotes > Bacteria > Enterobacteria > Pantoea)
Projected from a reference pathway through KEGG orthologs, so not all of it need apply to this organism.
Class: Metabolism > Lipid metabolism

## beta-Oxidation (module M00087, complete in this genome)
Step 1: Palmitoyl-CoA => trans-Hexadec-2-enoyl-CoA. Palmitoyl-CoA + FAD <=> trans-Hexadec-2-enoyl-CoA + FADH2 (R01279, EC 1.3.99.-). Catalysed by acyl-CoA dehydrogenase: EE896_15245.
Step 2: trans-Hexadec-2-enoyl-CoA <=> (S)-3-Hydroxyhexadecanoyl-CoA. (S)-3-Hydroxyhexadecanoyl-CoA <=> trans-Hexadec-2-enoyl-CoA + H2O (R04738, EC 4.2.1.17). Catalysed by 3-hydroxyacyl-CoA dehydrogenase / enoyl-CoA hydratase / 3-hydroxybutyryl-CoA epimerase: fadJ (EE896_05945); 3-hydroxyacyl-CoA dehydrogenase / enoyl-CoA hydratase / 3-hydroxybutyryl-CoA epimerase / enoyl-CoA isomerase: fadB (EE896_18110).
Step 3: (S)-3-Hydroxyhexadecanoyl-CoA <=> 3-Oxopalmitoyl-CoA. (S)-3-Hydroxyhexadecanoyl-CoA + NAD+ <=> 3-Oxopalmitoyl-CoA + NADH + H+ (R04737, EC 1.1.1.35). Catalysed by 3-hydroxyacyl-CoA dehydrogenase / enoyl-CoA hydratase / 3-hydroxybutyryl-CoA epimerase: fadJ; 3-hydroxyacyl-CoA dehydrogenase / enoyl-CoA hydratase / 3-hydroxybutyryl-CoA epimerase / enoyl-CoA isomerase: fadB.
Step 4: 3-Oxopalmitoyl-CoA <=> Tetradecanoyl-CoA + Acetyl-CoA. Tetradecanoyl-CoA + Acetyl-CoA <=> CoA + 3-Oxopalmitoyl-CoA (R03991, EC 2.3.1.16). Catalysed by acetyl-CoA acyltransferase: fadI (EE896_05940), fadA (EE896_18115).
Step 5: Tetradecanoyl-CoA => trans-Tetradec-2-enoyl-CoA. Tetradecanoyl-CoA + FAD <=> trans-Tetradec-2-enoyl-CoA + FADH2 (R03990, EC 1.3.99.-). Catalysed by acyl-CoA dehydrogenase: EE896_15245.
Step 6: trans-Tetradec-2-enoyl-CoA <=> (S)-3-Hydroxytetradecanoyl-CoA. (S)-3-Hydroxytetradecanoyl-CoA <=> trans-Tetradec-2-enoyl-CoA + H2O (R04740, EC 4.2.1.17). Catalysed by 3-hydroxyacyl-CoA dehydrogenase / enoyl-CoA hydratase / 3-hydroxybutyryl-CoA epimerase: fadJ; 3-hydroxyacyl-CoA dehydrogenase / enoyl-CoA hydratase / 3-hydroxybutyryl-CoA epimerase / enoyl-CoA isomerase: fadB.
Step 7: (S)-3-Hydroxytetradecanoyl-CoA <=> 3-Oxotetradecanoyl-CoA. (S)-3-Hydroxytetradecanoyl-CoA + NAD+ <=> 3-Oxotetradecanoyl-CoA + NADH (R04739, EC 1.1.1.35). Catalysed by 3-hydroxyacyl-CoA dehydrogenase / enoyl-CoA hydratase / 3-hydroxybutyryl-CoA epimerase: fadJ; 3-hydroxyacyl-CoA dehydrogenase / enoyl-CoA hydratase / 3-hydroxybutyryl-CoA epimerase / enoyl-CoA isomerase: fadB.
Step 8: 3-Oxotetradecanoyl-CoA <=> Lauroyl-CoA + Acetyl-CoA. Lauroyl-CoA + Acetyl-CoA <=> CoA + 3-Oxotetradecanoyl-CoA (R03858, EC 2.3.1.16). Catalysed by acetyl-CoA acyltransferase: fadI, fadA.
Step 9: Lauroyl-CoA => 2-trans-Dodecenoyl-CoA. Lauroyl-CoA + FAD <=> 2-trans-Dodecenoyl-CoA + FADH2 (R03857, EC 1.3.99.-). Catalysed by acyl-CoA dehydrogenase: EE896_15245.
Step 10: 2-trans-Dodecenoyl-CoA <=> (S)-3-Hydroxydodecanoyl-CoA. (S)-3-Hydroxydodecanoyl-CoA <=> 2-trans-Dodecenoyl-CoA + H2O (R04170, EC 4.2.1.17). Catalysed by 3-hydroxyacyl-CoA dehydrogenase / enoyl-CoA hydratase / 3-hydroxybutyryl-CoA epimerase: fadJ; 3-hydroxyacyl-CoA dehydrogenase / enoyl-CoA hydratase / 3-hydroxybutyryl-CoA epimerase / enoyl-CoA isomerase: fadB.
Step 11: (S)-3-Hydroxydodecanoyl-CoA <=> 3-Oxododecanoyl-CoA. (S)-3-Hydroxydodecanoyl-CoA + NAD+ <=> 3-Oxododecanoyl-CoA + NADH + H+ (R04741, EC 1.1.1.35). Catalysed by 3-hydroxyacyl-CoA dehydrogenase / enoyl-CoA hydratase / 3-hydroxybutyryl-CoA epimerase: fadJ; 3-hydroxyacyl-CoA dehydrogenase / enoyl-CoA hydratase / 3-hydroxybutyryl-CoA epimerase / enoyl-CoA isomerase: fadB.
Step 12: 3-Oxododecanoyl-CoA <=> Decanoyl-CoA + Acetyl-CoA. Decanoyl-CoA + Acetyl-CoA <=> CoA + 3-Oxododecanoyl-CoA (R04742, EC 2.3.1.16). Catalysed by acetyl-CoA acyltransferase: fadI, fadA.
Step 13: Decanoyl-CoA => trans-Dec-2-enoyl-CoA. Decanoyl-CoA + FAD <=> trans-Dec-2-enoyl-CoA + FADH2 (R04754, EC 1.3.99.-). Catalysed by acyl-CoA dehydrogenase: EE896_15245.
Step 14: trans-Dec-2-enoyl-CoA <=> (S)-Hydroxydecanoyl-CoA. (S)-Hydroxydecanoyl-CoA <=> trans-Dec-2-enoyl-CoA + H2O (R04744, EC 4.2.1.17). Catalysed by 3-hydroxyacyl-CoA dehydrogenase / enoyl-CoA hydratase / 3-hydroxybutyryl-CoA epimerase: fadJ; 3-hydroxyacyl-CoA dehydrogenase / enoyl-CoA hydratase / 3-hydroxybutyryl-CoA epimerase / enoyl-CoA isomerase: fadB.
Step 15: (S)-Hydroxydecanoyl-CoA <=> 3-Oxodecanoyl-CoA. Reaction R04743. No gene is listed for this step.
Step 16: 3-Oxodecanoyl-CoA <=> Octanoyl-CoA + Acetyl-CoA. Octanoyl-CoA + Acetyl-CoA <=> CoA + 3-Oxodecanoyl-CoA (R03778, EC 2.3.1.16). Catalysed by acetyl-CoA acyltransferase: fadI, fadA.
Step 17: Octanoyl-CoA => trans-Oct-2-enoyl-CoA. Octanoyl-CoA + FAD <=> trans-Oct-2-enoyl-CoA + FADH2 (R03777, EC 1.3.99.-). Catalysed by acyl-CoA dehydrogenase: EE896_15245.
Step 18: trans-Oct-2-enoyl-CoA <=> (S)-3-Hydroxyoctanoyl-CoA. (S)-3-Hydroxyoctanoyl-CoA <=> trans-Oct-2-enoyl-CoA + H2O (R04746, EC 4.2.1.17). Catalysed by 3-hydroxyacyl-CoA dehydrogenase / enoyl-CoA hydratase / 3-hydroxybutyryl-CoA epimerase: fadJ; 3-hydroxyacyl-CoA dehydrogenase / enoyl-CoA hydratase / 3-hydroxybutyryl-CoA epimerase / enoyl-CoA isomerase: fadB.
Step 19: (S)-3-Hydroxyoctanoyl-CoA <=> 3-Oxooctanoyl-CoA. (S)-3-Hydroxyoctanoyl-CoA + NAD+ <=> 3-Oxooctanoyl-CoA + NADH + H+ (R04745, EC 1.1.1.35). Catalysed by 3-hydroxyacyl-CoA dehydrogenase / enoyl-CoA hydratase / 3-hydroxybutyryl-CoA epimerase: fadJ; 3-hydroxyacyl-CoA dehydrogenase / enoyl-CoA hydratase / 3-hydroxybutyryl-CoA epimerase / enoyl-CoA isomerase: fadB.
Step 20: 3-Oxooctanoyl-CoA <=> Hexanoyl-CoA + Acetyl-CoA. Hexanoyl-CoA + Acetyl-CoA <=> CoA + 3-Oxooctanoyl-CoA (R04747, EC 2.3.1.16). Catalysed by acetyl-CoA acyltransferase: fadI, fadA.
Step 21: Hexanoyl-CoA => trans-Hex-2-enoyl-CoA. Hexanoyl-CoA + FAD <=> trans-Hex-2-enoyl-CoA + FADH2 (R04751, EC 1.3.99.-). Catalysed by acyl-CoA dehydrogenase: EE896_15245.
Step 22: trans-Hex-2-enoyl-CoA <=> (S)-Hydroxyhexanoyl-CoA. (S)-Hydroxyhexanoyl-CoA <=> trans-Hex-2-enoyl-CoA + H2O (R04749, EC 4.2.1.17). Catalysed by 3-hydroxyacyl-CoA dehydrogenase / enoyl-CoA hydratase / 3-hydroxybutyryl-CoA epimerase: fadJ; 3-hydroxyacyl-CoA dehydrogenase / enoyl-CoA hydratase / 3-hydroxybutyryl-CoA epimerase / enoyl-CoA isomerase: fadB.
Step 23: (S)-Hydroxyhexanoyl-CoA <=> 3-Oxohexanoyl-CoA. (S)-Hydroxyhexanoyl-CoA + NAD+ <=> 3-Oxohexanoyl-CoA + NADH + H+ (R04748, EC 1.1.1.35). Catalysed by 3-hydroxyacyl-CoA dehydrogenase / enoyl-CoA hydratase / 3-hydroxybutyryl-CoA epimerase: fadJ; 3-hydroxyacyl-CoA dehydrogenase / enoyl-CoA hydratase / 3-hydroxybutyryl-CoA epimerase / enoyl-CoA isomerase: fadB.
Step 24: 3-Oxohexanoyl-CoA <=> Butanoyl-CoA + Acetyl-CoA. Acetyl-CoA + Butanoyl-CoA <=> CoA + 3-Oxohexanoyl-CoA (R01177, EC 2.3.1.16). Catalysed by acetyl-CoA acyltransferase: fadI, fadA.
Step 25: Butanoyl-CoA => Crotonoyl-CoA. Butanoyl-CoA + FAD <=> FADH2 + Crotonoyl-CoA (R01175, EC 1.3.99.-). Catalysed by acyl-CoA dehydrogenase: EE896_15245.
Step 26: Crotonoyl-CoA <=> (S)-3-Hydroxybutanoyl-CoA. (S)-3-Hydroxybutanoyl-CoA <=> Crotonoyl-CoA + H2O (R03026, EC 4.2.1.17). Catalysed by 3-hydroxyacyl-CoA dehydrogenase / enoyl-CoA hydratase / 3-hydroxybutyryl-CoA epimerase: fadJ; 3-hydroxyacyl-CoA dehydrogenase / enoyl-CoA hydratase / 3-hydroxybutyryl-CoA epimerase / enoyl-CoA isomerase: fadB.
Step 27: (S)-3-Hydroxybutanoyl-CoA <=> Acetoacetyl-CoA. (S)-3-Hydroxybutanoyl-CoA + NAD+ <=> Acetoacetyl-CoA + NADH + H+ (R01975, EC 1.1.1.35). Catalysed by 3-hydroxyacyl-CoA dehydrogenase / enoyl-CoA hydratase / 3-hydroxybutyryl-CoA epimerase: fadJ; 3-hydroxyacyl-CoA dehydrogenase / enoyl-CoA hydratase / 3-hydroxybutyryl-CoA epimerase / enoyl-CoA isomerase: fadB.
Step 28: Acetoacetyl-CoA <=> Acetyl-CoA. 2 Acetyl-CoA <=> CoA + Acetoacetyl-CoA (R00238, EC 2.3.1.16). Catalysed by acetyl-CoA acyltransferase: fadI, fadA.

## Further reactions
* Hexadecanoic acid <=> Palmitoyl-CoA. ATP + Hexadecanoic acid + CoA <=> AMP + Palmitoyl-CoA + Diphosphate (R01280, EC 6.2.1.3). Catalysed by long-chain-fatty-acid---CoA ligase: fadD (EE896_08525).
* (S)-3-Hydroxybutanoyl-CoA <=> (R)-3-Hydroxybutanoyl-CoA (R03276, EC 5.1.2.3). Catalysed by 3-hydroxyacyl-CoA dehydrogenase / enoyl-CoA hydratase / 3-hydroxybutyryl-CoA epimerase: fadJ; 3-hydroxyacyl-CoA dehydrogenase / enoyl-CoA hydratase / 3-hydroxybutyryl-CoA epimerase / enoyl-CoA isomerase: fadB.
* Acyl-carrier protein + Long-chain fatty acid <=> Long-chain acyl-[acyl-carrier protein]. ATP + Long-chain fatty acid + Acyl-carrier protein <=> AMP + Diphosphate + Long-chain acyl-[acyl-carrier protein] (R01406, EC 6.2.1.20). Catalysed by acyl-[acyl-carrier-protein]-phospholipid O-acyltransferase / long-chain-fatty-acid--[acyl-carrier-protein] ligase: EE896_16875.
* cis,cis-3,6-Dodecadienoyl-CoA <=> trans,cis-Lauro-2,6-dienoyl-CoA (R04756, EC 5.3.3.8). Catalysed by 3-hydroxyacyl-CoA dehydrogenase / enoyl-CoA hydratase / 3-hydroxybutyryl-CoA epimerase / enoyl-CoA isomerase: fadB.
* Primary alcohol <=> Aldehyde. Primary alcohol + NAD+ <=> Aldehyde + NADH + H+ (R00623, EC 1.1.1.1). Catalysed by S-(hydroxymethyl)glutathione dehydrogenase / alcohol dehydrogenase: EE896_06520; acetaldehyde dehydrogenase / alcohol dehydrogenase: adhE (EE896_08755); alcohol dehydrogenase, propanol-preferring: adhP (EE896_08315).
* Aldehyde <=> Fatty acid. Aldehyde + NAD+ + H2O <=> Fatty acid + NADH + H+ (R00631, EC 1.2.1.3). Catalysed by aldehyde dehydrogenase (NAD+): EE896_07280.

## Modules complete in this genome
* beta-Oxidation, acyl-CoA synthesis (M00086)
* beta-Oxidation (M00087)
